Organism: Actinidia chinensis
Source: MapMan bin assignment (PLAZA 5.0)

Genes assigned to this bin (1):
- Actinidia02514

MapMan bin: Cellular respiration > pyruvate oxidation > mitochondrial pyruvate dehydrogenase complex > dihydrolipoamide dehydrogenase component E3
Identifier: 2.2.1.3
Parent bin: Cellular respiration > pyruvate oxidation > mitochondrial pyruvate dehydrogenase complex
